# Zmynd10
Organism: Mus musculus (translated from human by orthology)
Evidence: text mining, prediction, high-throughput screens or automatic expansion of pathway diagrams; not curated as such by hand
Identifier: Q99ML0
Protein name: Zinc finger MYND domain-containing protein 10

Text-mined or predicted regulation:
Transcription factors without a cited paper, each regulates transcription of Zmynd10: Ctcf, E2f4, Foxa1 [PAZAR, DoRothEA confidence D]